Glyoxylate cycle in Microbacterium azadirachtae

Class: Carbohydrate metabolism. Proteins placed by automatic annotation (unreviewed entries).

Sub-pathway: (S)-malate from isocitrate
Step 2 of 2: malate synthase (EC 2.3.3.9). Genes: aceB (RL72_02060, A0A0F0KQY9), glcB (RL72_01276, A0A0F0L0C4), aceB (RS86_01938, A0A0F0LJH0), glcB (RS86_01118, A0A0F0LS54)
  glyoxylate + acetyl-CoA + H2O = (S)-malate + CoA + H(+) [RHEA:18181]
